# Secondary metabolism > terpenoids > carotenoid biosynthesis > xanthophylls > neoxanthin synthase (ABA4)

Organism: Setaria italica
Source: MapMan bin assignment (PLAZA 5.0)

Genes assigned to this bin (1):
- Seita.5G087500

Identifier: 9.1.6.2.4
Parent bin: Secondary metabolism > terpenoids > carotenoid biosynthesis > xanthophylls
